S-adenosyl-L-methionine biosynthesis in Alkalicoccobacillus porphyridii

Class: Amino-acid biosynthesis. Proteins placed by automatic annotation (unreviewed entries).

Sub-pathway: S-adenosyl-L-methionine from L-methionine
Step 1 of 1: methionine adenosyltransferase (EC 2.5.1.6). Genes: metK (FN960_00835, A0A554A361)
  L-methionine + ATP + H2O = S-adenosyl-L-methionine + phosphate + diphosphate [RHEA:21080]
